Redox homeostasis > glutathione-based redox regulation > glutathione biosynthesis > glutathione synthetase (GS)
Ananas comosus, MapMan bin assignment (PLAZA 5.0)

Identifier: 10.3.1.2
Parent bin: Redox homeostasis > glutathione-based redox regulation > glutathione biosynthesis

Genes assigned to this bin (1):
- Aco018770
